Protein modification > lipidation > glycophosphatidylinositol (GPI) anchor addition > GPI transamidase complex > component PIG-U
Pisum sativum, MapMan bin assignment (PLAZA 5.0)

Identifier: 18.3.4.2.4
Parent bin: Protein modification > lipidation > glycophosphatidylinositol (GPI) anchor addition > GPI transamidase complex

Genes assigned to this bin (2):
- Psat1g082240
- Psat4g067760
